A KEGG organism pathway
Organism: Methylomarinovum caldicuralii (Prokaryotes > Bacteria > other Gammaproteobacteria > Methylomarinovum)
Genes are placed on KEGG's reference pathway by orthology. The organism may not use every step.

[Reactions]
* D-Arabinose 5-phosphate => 3-Deoxy-D-manno-octulosonate 8-phosphate. 3-Deoxy-D-manno-octulosonate 8-phosphate + Orthophosphate <=> Phosphoenolpyruvate + D-Arabinose 5-phosphate + H2O (R03254, EC 2.5.1.55). Catalysed by 2-dehydro-3-deoxyphosphooctonate aldolase (KDO 8-P synthase): MIT9_P1877.
* 3-Deoxy-D-manno-octulosonate 8-phosphate => 3-Deoxy-D-manno-octulosonate. 3-Deoxy-D-manno-octulosonate 8-phosphate + H2O <=> 3-Deoxy-D-manno-octulosonate + Orthophosphate (R03350, EC 3.1.3.45). Catalysed by 3-deoxy-D-manno-octulosonate 8-phosphate phosphatase (KDO 8-P phosphatase): MIT9_P0637.
* 3-Deoxy-D-manno-octulosonate => CMP-3-deoxy-D-manno-octulosonate. CTP + 3-Deoxy-D-manno-octulosonate <=> Diphosphate + CMP-3-deoxy-D-manno-octulosonate (R03351, EC 2.7.7.38). Catalysed by 3-deoxy-manno-octulosonate cytidylyltransferase (CMP-KDO synthetase): MIT9_P0690.
* D-Arabinose 5-phosphate <=> D-Ribulose 5-phosphate (R01530, EC 5.3.1.13). Catalysed by arabinose-5-phosphate isomerase: MIT9_P0636.

The pathway described above: Lipopolysaccharide biosynthesis - Methylomarinovum caldicuralii
KEGG pathway mcau00540
Class: Metabolism > Glycan biosynthesis and metabolism
